AMP biosynthesis via salvage pathway in Bradyrhizobium icense

Class: Purine metabolism. Proteins placed by automatic annotation (unreviewed entries).

Sub-pathway: AMP from ADP
Step 1 of 1: adenylate kinase (EC 2.7.4.3). Genes: adk (LMTR13_16850, A0A1B1UFT8)
  AMP + ATP = 2 ADP [RHEA:12973]

Sub-pathway: AMP from adenine
Step 1 of 1: adenine phosphoribosyltransferase (EC 2.4.2.7). Genes: apt (LMTR13_07310, A0A1B1UBG3)
  AMP + diphosphate = 5-phospho-alpha-D-ribose 1-diphosphate + adenine [RHEA:16609]
